Valine, leucine, and isoleucine metabolism in Nitrococcus mobilis Nb 231
Subsystem of EMBL GEMs Nitrococcus mobilis Nb 231, a genome-scale metabolic model of Nitrococcus mobilis Nb 231. It holds 20 reactions and 17 genes.
The model file names no subsystems; reactions are grouped by the subsystem or pathway that their identifiers have in BiGG, VMH, KEGG or MetaCyc, so a group may be only a fragment of its pathway.

reaction | equation | compartment | EC | gene rule | PMID
3HBCOAHL: 3-hydroxyisobutyryl-CoA hydrolase | H2O + (S)-3-Hydroxyisobutyryl-CoA → CoA + H+ + 3-Hydroxy-2-methylpropanoate | cytosol | 3.1.2.4 | - | -
HIBDkt: 3-hydroxyisobutyrate dehydrogenase | NAD+ + 3-Hydroxy-2-methylpropanoate → H+ + NADH + (S)-Methylmalonate semialdehyde | cytosol | 1.1.1.35 | WP_005001660.1 or WP_005003521.1 | -
ACLS: Acetolactate synthase | H+ + 2 Pyruvate → (S)-2-Acetolactate + CO2 | cytosol | 2.2.1.6 | - | -
KARA1: Ketol-acid reductoisomerase (2,3-dihydroxy-3-methylbutanoate) | (R)-2,3-Dihydroxy-3-methylbutanoate + NADP+ ⇌ (S)-2-Acetolactate + H+ + NADPH | cytosol | 1.1.1.86 | WP_005004238.1 | -
ACOADH2: Acyl CoA dehydrogenase  isobutyryl CoA | O2 + 2 Isobutyryl-CoA → 2 H2O + 2 2-Methylprop-2-enoyl-CoA | cytosol | 1.3.99.2 | WP_005004114.1 | -
DHAD1: Dihydroxy-acid dehydratase (2,3-dihydroxy-3-methylbutanoate) | (R)-2,3-Dihydroxy-3-methylbutanoate → 3-Methyl-2-oxobutanoate + H2O | cytosol | 4.2.1.9 | WP_005001004.1 or WP_040662073.1 | -
IPPS: 2-isopropylmalate synthase | 3-Methyl-2-oxobutanoate + Acetyl-CoA + H2O → 3-Carboxy-3-hydroxy-4-methylpentanoate + CoA + H+ | cytosol | 2.3.3.13 | WP_005003253.1 or WP_005004242.1 | -
IPPMIb: 2-isopropylmalate hydratase | 2-Isopropylmaleate + H2O ⇌ 3-Carboxy-3-hydroxy-4-methylpentanoate | cytosol | 4.2.1.33 | WP_004998926.1 and WP_004998936.1 | -
VALDHr: Valine dehydrogenase | H2O + NAD+ + L-Valine ⇌ 3-Methyl-2-oxobutanoate + H+ + NADH + Ammonium | cytosol | 1.4.1.23, 1.4.1.9 | WP_005000010.1 | -
VALTA: Valine transaminase | 2-Oxoglutarate + L-Valine ⇌ 3-Methyl-2-oxobutanoate + L-Glutamate | cytosol | 2.6.1.6 | WP_040662337.1 | -
ILETA: Isoleucine transaminase | 2-Oxoglutarate + L-Isoleucine ⇌ (S)-3-Methyl-2-oxopentanoate + L-Glutamate | cytosol | 2.6.1.42 | WP_040662337.1 | -
LEUTAi: Leucine transaminase (irreversible) | 4-Methyl-2-oxopentanoate + L-Glutamate → 2-Oxoglutarate + L-Leucine | cytosol | 2.6.1.67 | WP_040662337.1 | -
LLEUDr: L leucine dehydrogenase | H2O + L-Leucine + NAD+ ⇌ 4-Methyl-2-oxopentanoate + H+ + NADH + Ammonium | cytosol | 1.4.1.9 | WP_005000010.1 | -
IPMD: 3-isopropylmalate dehydrogenase | 3-Carboxy-2-hydroxy-4-methylpentanoate + NAD+ → 3-Carboxy-4-methyl-2-oxopentanoate + H+ + NADH | cytosol | 1.1.1.85 | WP_004998938.1 or WP_005005143.1 | -
OMCDC: 2-Oxo-4-methyl-3-carboxypentanoate decarboxylation | 3-Carboxy-4-methyl-2-oxopentanoate + H+ → 4-Methyl-2-oxopentanoate + CO2 | cytosol | 1.1.1.85 | none (spontaneous) | -
IPPMIa: 3-isopropylmalate dehydratase | 3-Carboxy-2-hydroxy-4-methylpentanoate ⇌ 2-Isopropylmaleate + H2O | cytosol | 4.2.1.33 | WP_004998926.1 and WP_004998936.1 | -
THRD_L: L-threonine deaminase | L-Threonine → 2-Oxobutanoate + Ammonium | cytosol | 4.3.1.19 | WP_005000106.1 or WP_005000572.1 or WP_084766227.1 | -
ACHBS: 2-aceto-2-hydroxybutanoate synthase | 2-Oxobutanoate + H+ + Pyruvate → (S)-2-Aceto-2-hydroxybutanoate + CO2 | cytosol | 2.2.1.6 | - | -
KARA2: Ketol-acid reductoisomerase (2-Acetolactate) | (S)-2-Aceto-2-hydroxybutanoate + H+ + NADPH ⇌ (R)-2,3-Dihydroxy-3-methylpentanoate + NADP+ | cytosol | 1.1.1.86 | WP_005004238.1 | -
DHAD2: Dihydroxy-acid dehydratase (2,3-dihydroxy-3-methylpentanoate) | (R)-2,3-Dihydroxy-3-methylpentanoate → (S)-3-Methyl-2-oxopentanoate + H2O | cytosol | 4.2.1.9 | WP_005001004.1 or WP_040662073.1 | -